Adenosylcobalamin biosynthesis in Xanthomonas hyacinthi

Class: Cofactor biosynthesis. Proteins placed by automatic annotation (unreviewed entries).

Sub-pathway: adenosylcobalamin from cob(II)yrinate a,c-diamide
Step 2 of 7: corrinoid adenosyltransferase (EC 2.5.1.17). Genes: XhyaCFBP1156_01675 (A0A2S7F358)
  2 cob(II)alamin + reduced [electron-transfer flavoprotein] + 2 ATP = 2 adenosylcob(III)alamin + 2 triphosphate + oxidized [electron-transfer flavoprotein] + 3 H(+) [RHEA:28671]
  2 cob(II)yrinate a,c diamide + reduced [electron-transfer flavoprotein] + 2 ATP = 2 adenosylcob(III)yrinate a,c-diamide + 2 triphosphate + oxidized [electron-transfer flavoprotein] + 3 H(+) [RHEA:11528]
